XMP biosynthesis via de novo pathway in Methylobacter tundripaludum

Class: Purine metabolism. Proteins placed by automatic annotation (unreviewed entries).

Sub-pathway: XMP from IMP
Step 1 of 1: IMP dehydrogenase (EC 1.1.1.205). Genes: guaB (B0F88_107161, A0A2S6H2I2)
  IMP + NAD(+) + H2O = XMP + NADH + H(+) [RHEA:11708]
